Organism: Manihot esculenta
Source: MapMan bin assignment (MapMan store resource 540)

Genes assigned to this bin (3):
- LOC110600847 (endoglucanase 8)
- LOC110606053 (endoglucanase 9)
- LOC110612789 (endoglucanase 17)

MapMan bin: Cell wall organisation > cellulose > cellulose modification > class-B endo-1,4-beta-glucanase
Identifier: 21.1.3.1
Parent bin: Cell wall organisation > cellulose > cellulose modification
